# Ascorbate and aldarate metabolism - Terriglobus saanensis
KEGG pathway tsa00053
Organism: Terriglobus saanensis (Prokaryotes > Bacteria > Acidobacteriota > Terriglobus)
Derived from the reference map by orthology, which does not show that the pathway is active here.
Class: Metabolism > Carbohydrate metabolism

Reactions:
  UDP-glucose => UDP-glucuronate. UDP-glucose + H2O + 2 NAD+ <=> UDP-glucuronate + 2 NADH + 2 H+ (R00286, EC 1.1.1.22). Catalysed by UDPglucose 6-dehydrogenase: AciPR4_2176.
  beta-D-Glucuronoside => D-Glucuronate. H2O + beta-D-Glucuronoside <=> D-Glucuronate + Alcohol (R01478, EC 3.2.1.31). Catalysed by beta-glucuronidase: AciPR4_3511.
  D-Glucuronate <=> L-Gulonate. L-Gulonate + NADP+ <=> D-Glucuronate + NADPH + H+ (R01481, EC 1.1.1.2). Catalysed by alcohol dehydrogenase (NADP+): AciPR4_0028.
  L-Ribulose 5-phosphate <=> D-Xylulose 5-phosphate (R05850, EC 5.1.3.4). Catalysed by L-ribulose-5-phosphate 4-epimerase: AciPR4_1709.
  myo-Inositol => D-Glucuronate. myo-Inositol + Oxygen <=> D-Glucuronate + H2O (R01184, EC 1.13.99.1). Catalysed by inositol oxygenase: AciPR4_0814.
  GDP-mannose <=> GDP-L-galactose (R00889, EC 5.1.3.18). Catalysed by GDP-D-mannose 3', 5'-epimerase: AciPR4_2599.
  GDP-mannose <=> GDP-L-gulose (R07672, EC 5.1.3.18). Catalysed by GDP-D-mannose 3', 5'-epimerase: AciPR4_2599.
  GDP-L-gulose <=> GDP-L-galactose (R07673, EC 5.1.3.-). Catalysed by GDP-D-mannose 3', 5'-epimerase: AciPR4_2599.
  3-Dehydro-L-gulonate <=> (4R,5S)-4,5,6-Trihydroxy-2,3-dioxohexanoate. 3-Dehydro-L-gulonate + NAD+ <=> (4R,5S)-4,5,6-Trihydroxy-2,3-dioxohexanoate + NADH + H+ (R02637, EC 1.1.1.130). Catalysed by 3-dehydro-L-gulonate 2-dehydrogenase: AciPR4_0567.
  3-Dehydro-L-gulonate <=> (4R,5S)-4,5,6-Trihydroxy-2,3-dioxohexanoate. 3-Dehydro-L-gulonate + NADP+ <=> (4R,5S)-4,5,6-Trihydroxy-2,3-dioxohexanoate + NADPH + H+ (R02639, EC 1.1.1.130). Catalysed by 3-dehydro-L-gulonate 2-dehydrogenase: AciPR4_0567.
